Organism: Chromobacterium alticapitis. Proteins placed by automatic annotation (unreviewed entries).

Sub-pathway: isopentenyl diphosphate from 1-deoxy-D-xylulose 5-phosphate
Step 1 of 6: 1-deoxy-D-xylulose-5-phosphate reductoisomerase (EC 1.1.1.267). Genes: dxr (C2I19_11630, A0A2S5DFF8)
  2-C-methyl-D-erythritol 4-phosphate + NADP(+) = 1-deoxy-D-xylulose 5-phosphate + NADPH + H(+) [RHEA:13717]
Step 2 of 6: 2-C-methyl-D-erythritol 4-phosphate cytidylyltransferase (EC 2.7.7.60). Genes: ispD (C2I19_19585, A0A2S5DBH3)
  2-C-methyl-D-erythritol 4-phosphate + CTP + H(+) = 4-CDP-2-C-methyl-D-erythritol + diphosphate [RHEA:13429]
Step 3 of 6: 4-(cytidine 5'-diphospho)-2-C-methyl-D-erythritol kinase (EC 2.7.1.148). Genes: ispE (C2I19_15495, A0A2S5DDK6)
  4-CDP-2-C-methyl-D-erythritol + ATP = 4-CDP-2-C-methyl-D-erythritol 2-phosphate + ADP + H(+) [RHEA:18437]
Step 4 of 6: 2-C-methyl-D-erythritol 2,4-cyclodiphosphate synthase (EC 4.6.1.12). Genes: ispF (C2I19_19580, A0A2S5DB44)
  4-CDP-2-C-methyl-D-erythritol 2-phosphate = 2-C-methyl-D-erythritol 2,4-cyclic diphosphate + CMP [RHEA:23864]
Step 5 of 6: (E)-4-hydroxy-3-methylbut-2-enyl-diphosphate synthase (flavodoxin) (EC 1.17.7.3). Genes: ispG (C2I19_06685, A0A2S5DI21)
  (2E)-4-hydroxy-3-methylbut-2-enyl diphosphate + oxidized [flavodoxin] + H2O + 2 H(+) = 2-C-methyl-D-erythritol 2,4-cyclic diphosphate + reduced [flavodoxin] [RHEA:43604]
Step 6 of 6: 4-hydroxy-3-methylbut-2-enyl diphosphate reductase (EC 1.17.7.4). Genes: ispH (C2I19_11985, A0A2S5DFJ7)
  dimethylallyl diphosphate + 2 oxidized [2Fe-2S]-[ferredoxin] + H2O = (2E)-4-hydroxy-3-methylbut-2-enyl diphosphate + 2 reduced [2Fe-2S]-[ferredoxin] + 2 H(+) [RHEA:24825]
  isopentenyl diphosphate + 2 oxidized [2Fe-2S]-[ferredoxin] + H2O = (2E)-4-hydroxy-3-methylbut-2-enyl diphosphate + 2 reduced [2Fe-2S]-[ferredoxin] + 2 H(+) [RHEA:24488]

Pathway: isopentenyl diphosphate biosynthesis via DXP pathway (isoprenoid biosynthesis) in Chromobacterium alticapitis.
